One subsystem of Gut microbiome atlas model msp_1556, a genome-scale metabolic model of Holdemania filiformis (metagenomic species pangenome msp_1556): 3 reactions.
The model file names no subsystems; reactions are grouped by the subsystem or pathway that their identifiers have in BiGG, VMH, KEGG or MetaCyc, so a group may be only a fragment of its pathway.

1. Acetyl-CoA:orthophosphate acetyltransferase, EC 2.3.1.8
   Phosphate + Acetyl-CoA + H+ ⇌ CoA + Acetylphosphate  (cytosol)

2. rxn01758
   H2O + NAD + 3-Sulfinoalanine → NADH + H+ + L-Cysteate  (cytosol)

3. (5-Glutamyl)-peptide:amino-acid 5-glutamyltransferase, EC 2.3.2.2
   H+ + Taurine + (5-L-Glutamyl)-peptide ⇌ 5-Glutamyl-taurine + Peptide  (cytosol)

Subsystem: Taurine and hypotaurine metabolism